Valine, leucine and isoleucine degradation in Janibacter terrae NBRC 107853
Subsystem of EMBL GEMs Janibacter terrae NBRC 107853, a genome-scale metabolic model of Janibacter terrae NBRC 107853. It holds 5 reactions and 2 genes.
The model file names no subsystems; reactions are grouped by the subsystem or pathway that their identifiers have in BiGG, VMH, KEGG or MetaCyc, so a group may be only a fragment of its pathway.

1. 3-hydroxyacyl-CoA dehydratase (3-hydroxyisobutyryl-CoA) (mitochondria) (ECOAH12), EC 4.2.1.17
   H2O + 2-Methylprop-2-enoyl-CoA -> (S)-3-Hydroxyisobutyryl-CoA  (cytosol)

2. 2 Methylprop 2 enoyl CoA  2 Methylbut 2 enoyl CoA (ECOAH9ir), EC 4.2.1.17
   H2O + Trans-2-Methylbut-2-enoyl-CoA <-> (S)-3-Hydroxy-2-methylbutyryl-CoA  (cytosol)
   Genes: WP_068325240.1

3. 3 hydroxyacyl CoA dehydrogenase  2 Methylacetoacetyl CoA (HACD9), EC 1.1.1.35
   Nicotinamide adenine dinucleotide + (S)-3-Hydroxy-2-methylbutyryl-CoA <-> H+ + Nicotinamide adenine dinucleotide - reduced + 2-Methyl-3-acetoacetyl-CoA  (cytosol)

4. 2-Methylacetyl-CoA thiolase (MACCOAT), EC 2.3.1.9
   Coenzyme A + 2-Methyl-3-acetoacetyl-CoA -> Acetyl-CoA + Propanoyl-CoA  (cytosol)
   Genes: WP_068327343.1

5. 2-oxoisovalerate dehydrogenase (acylating; 3-methyl-2-oxopentanoate) (OIVD3), EC 1.2.1.25
   (S)-3-Methyl-2-oxopentanoate + Coenzyme A + Nicotinamide adenine dinucleotide -> CO2 + Nicotinamide adenine dinucleotide - reduced + 2-Methylbutanoyl-CoA  (cytosol)

Genes: WP_068325240.1, WP_068327343.1